# Cdca3
Organism: Mus musculus (translated from human by orthology)
Identifier: Q99M54
Protein name: Cell division cycle-associated protein 3

Regulation collected from pathway and interaction resources:
1. Atm (Serine-protein kinase ATM) acts on Cdca3 [SPIKE; PMID 17525332]
2. Cdc14b (Dual specificity protein phosphatase CDC14B) activates Cdca3 [SIGNOR; PMID 18662541]
3. Wee1 (Wee1-like protein kinase) acts on Cdca3 [HPRD, PhosphoPoint; PMID 12679038]
4. Hoxb3 (Homeobox protein Hox-B3) induces transcription of Cdca3 [ExTRI, NTNU.Curated; PMID 23219899]
5. Binding partners, no direction known: Ctdsp1 [HINT, HPRD, HuRI, IntAct, SPIKE; PMID 27880917, 33961781, 16189514, 25416956, 31515488, 32296183]; Ctdsp2 [HINT, HuRI, IntAct; PMID 27880917, 33961781, 25416956, 32296183]; Ctdspl [HINT, HuRI, IntAct; PMID 27880917, 33961781, 32296183]; Cul1 [HPRD, SPIKE; PMID 12679038, 16189514]; Skp1 [HINT, HPRD, Lit-BM-17, SPIKE; PMID 12679038, 19159283, 15070733, 16189514]; Traf1 [HuRI, IntAct; PMID 25416956, 32296183]; Traf2 [HPRD, HuRI, IntAct, SPIKE; PMID 16189514, 25416956, 32296183, 16713569]